# Pyruvate to Cytochrome bd Terminal Oxidase Electron Transfer (SMP0501923)

Organism: Afipia birgiae 34632
Category: Metabolite Pathway / Metabolic
Propagated by homology from SMP0122251

## Summary
The reaction of pyruvate to cytochrome bd terminal oxidase electron transfer starts with 2 pyruvate and 2 water molecules reacting in a pyruvate oxidase resulting in the release of 4 electrons into the inner membrane, and releasing 2 carbon dioxide molecules , 2 acetate and 4 hydrogen ion into the cytosol. 2 ubiquinone,4 hydrogen ion and 4 electron ion react resulting in the release of 2 ubiquinol . The 2 ubiquinol in turn release 4 hydrogen ions into the periplasmic space through a cytochrome bd-I terminal oxidase and releasing 4 electrons through the enzyme. Oxygen and 4 hydrogen ion reacts with the 4 electrons resulting in 2 water molecules.

## Compounds and other labels in the diagram
Acetic acid; Electron; FAD; ferroheme b; Heme D; Hydrogen Ion; Magnesium; Pyruvic acid; Thiamine pyrophosphate; Ubiquinol-0; ubiquinone; Ubiquinone-0